# ABC transporters - Candidatus Woesebacteria bacterium GW2011_GWF1_31_35
KEGG pathway wba02010
Organism: Candidatus Woesebacteria bacterium GW2011_GWF1_31_35 (Prokaryotes > Bacteria > Bacteria incertae sedis > Bacteria candidate phyla)
Derived from the reference map by orthology, which does not show that the pathway is active here.
Only part of this genome's gene assignments is listed here.
Class: Environmental Information Processing > Membrane transport

The ATP-binding cassette (ABC) transporters form one of the largest known protein families, and are widespread in bacteria, archaea, and eukaryotes. They couple ATP hydrolysis to active transport of a wide variety of substrates such as ions, sugars, lipids, sterols, peptides, proteins, and drugs. The structure of a prokaryotic ABC transporter usually consists of three components; typically two integral membrane proteins each having six transmembrane segments, two peripheral proteins that bind and hydrolyze ATP, and a periplasmic (or lipoprotein) substrate-binding protein. Many of the genes for the three components form operons as in fact observed in many bacterial and archaeal genomes. On the other hand, in a typical eukaryotic ABC transporter, the membrane spanning protein and the ATP-binding protein are fused, forming a multi-domain protein with the membrane-spanning domain (MSD) and the nucleotide-binding domain (NBD).

Interactions and regulation (reference wiring, genes placed by orthology)
* Key: -> activation, -| inhibition, => induced expression, =| repressed expression, --- binding, -+- dissociation, ..> indirect effect, -/- lost interaction, ... state change.
* Lipopolysaccharide is linked to UR17_C0001G0929 [wzm] (relation type not given)

Genes
* UR17_C0001G0929: ABC-2 type transporter, lipopolysaccharide transport system permease protein [K09690]
* UR17_C0001G0066: cell division ATP-binding protein FtsE [K09812]
